L-lysine biosynthesis via DAP pathway in Thomasclavelia spiroformis DSM 1552

Class: Amino-acid biosynthesis. Proteins placed by automatic annotation (unreviewed entries).

Sub-pathway: (S)-tetrahydrodipicolinate from L-aspartate
Step 1 of 4: aspartate kinase (EC 2.7.2.4). Genes: CLOSPI_00206 (B1BZ49), CLOSPI_00493 (B1BZW6)
  L-aspartate + ATP = 4-phospho-L-aspartate + ADP [RHEA:23776]
Step 2 of 4: aspartate-semialdehyde dehydrogenase (EC 1.2.1.11). Genes: asd (CLOSPI_00205, B1BZ48)
  L-aspartate 4-semialdehyde + phosphate + NADP(+) = 4-phospho-L-aspartate + NADPH + H(+) [RHEA:24284]
Step 3 of 4: 4-hydroxy-tetrahydrodipicolinate synthase (EC 4.3.3.7). Genes: dapA (CLOSPI_02437, B1C5K8)
  L-aspartate 4-semialdehyde + pyruvate = (2S,4S)-4-hydroxy-2,3,4,5-tetrahydrodipicolinate + H2O + H(+) [RHEA:34171]
Step 4 of 4: 4-hydroxy-tetrahydrodipicolinate reductase (EC 1.17.1.8). Genes: dapB (CLOSPI_02438, B1C5K9)
  (S)-2,3,4,5-tetrahydrodipicolinate + NAD(+) + H2O = (2S,4S)-4-hydroxy-2,3,4,5-tetrahydrodipicolinate + NADH + H(+) [RHEA:35323]
  (S)-2,3,4,5-tetrahydrodipicolinate + NADP(+) + H2O = (2S,4S)-4-hydroxy-2,3,4,5-tetrahydrodipicolinate + NADPH + H(+) [RHEA:35331]

Sub-pathway: DL-2,6-diaminopimelate from LL-2,6-diaminopimelate
Step 1 of 1: diaminopimelate epimerase (EC 5.1.1.7). Genes: dapF (CLOSPI_01849, B1C3N1)
  (2S,6S)-2,6-diaminopimelate = meso-2,6-diaminopimelate [RHEA:15393]

Sub-pathway: L-lysine from DL-2,6-diaminopimelate
Step 1 of 1: diaminopimelate decarboxylase (EC 4.1.1.20). Genes: lysA (CLOSPI_02439, B1C5L0)
  meso-2,6-diaminopimelate + H(+) = L-lysine + CO2 [RHEA:15101]
